Pathway: Folate biosynthesis - Mycobacterium florentinum
KEGG pathway mfj00790
Organism: Mycobacterium florentinum (Prokaryotes > Bacteria > Actinomycetota > Mycobacterium)
The steps and any description are KEGG's general ones. This genome's genes are matched to them by orthology.
Class: Metabolism > Metabolism of cofactors and vitamins

[Tetrahydrofolate biosynthesis, GTP => THF (module M00126, partly present)]
1) GTP => Formamidopyrimidine nucleoside triphosphate. GTP + H2O <=> Formamidopyrimidine nucleoside triphosphate (R00428, EC 3.5.4.16). Catalysed by GTP cyclohydrolase IA: folE (MFLOJ_40180).
2) Formamidopyrimidine nucleoside triphosphate => 2,5-Diaminopyrimidine nucleoside triphosphate. Formamidopyrimidine nucleoside triphosphate + H2O <=> 2,5-Diaminopyrimidine nucleoside triphosphate + Formate (R05046, EC 3.5.4.16). Catalysed by GTP cyclohydrolase IA: folE.
3) 2,5-Diaminopyrimidine nucleoside triphosphate <=> 2,5-Diamino-6-(5'-triphosphoryl-3',4'-trihydroxy-2'-oxopentyl)-amino-4-oxopyrimidine (R05048, EC 3.5.4.16). Catalysed by GTP cyclohydrolase IA: folE.
4) 2,5-Diamino-6-(5'-triphosphoryl-3',4'-trihydroxy-2'-oxopentyl)-amino-4-oxopyrimidine => 7,8-Dihydroneopterin 3'-triphosphate. 7,8-Dihydroneopterin 3'-triphosphate + H2O <=> 2,5-Diamino-6-(5'-triphosphoryl-3',4'-trihydroxy-2'-oxopentyl)-amino-4-oxopyrimidine (R04639, EC 3.5.4.16). Catalysed by GTP cyclohydrolase IA: folE.
5) 7,8-Dihydroneopterin 3'-triphosphate => Dihydroneopterin phosphate. Reaction R04638. No gene is listed for this step.
6) Dihydroneopterin phosphate => 7,8-Dihydroneopterin. Reaction R04621. No gene is listed for this step.
7) 7,8-Dihydroneopterin => 6-(Hydroxymethyl)-7,8-dihydropterin. 7,8-Dihydroneopterin <=> Glycolaldehyde + 6-(Hydroxymethyl)-7,8-dihydropterin (R03504, EC 4.1.2.25). Catalysed by 7,8-dihydroneopterin aldolase/epimerase/oxygenase: folB (MFLOJ_40200).
8) 6-(Hydroxymethyl)-7,8-dihydropterin => 6-Hydroxymethyl-7,8-dihydropterin diphosphate. ATP + 6-(Hydroxymethyl)-7,8-dihydropterin <=> AMP + 6-Hydroxymethyl-7,8-dihydropterin diphosphate (R03503, EC 2.7.6.3). Catalysed by 2-amino-4-hydroxy-6-hydroxymethyldihydropteridine diphosphokinase: folK (MFLOJ_40210).
9) From the product of step 7: 6-(Hydroxymethyl)-7,8-dihydropterin => Dihydropteroate. 6-(Hydroxymethyl)-7,8-dihydropterin + 4-Aminobenzoate <=> Dihydropteroate + H2O (R03066, EC 2.5.1.15). Catalysed by dihydropteroate synthase: folP1 (MFLOJ_40190), folP2 (MFLOJ_48750).
10) From the product of step 8: 6-Hydroxymethyl-7,8-dihydropterin diphosphate => Dihydropteroate. 6-Hydroxymethyl-7,8-dihydropterin diphosphate + 4-Aminobenzoate <=> Diphosphate + Dihydropteroate (R03067, EC 2.5.1.15). Catalysed by dihydropteroate synthase: folP1, folP2.
11) Dihydropteroate => Dihydrofolate. ATP + Dihydropteroate + L-Glutamate <=> ADP + Orthophosphate + Dihydrofolate (R02237, EC 6.3.2.12, 6.3.2.17). Catalysed by dihydrofolate synthase / folylpolyglutamate synthase: folC (MFLOJ_52330).
12) Dihydrofolate <=> Tetrahydrofolate. Tetrahydrofolate + NAD+ <=> Dihydrofolate + NADH + H+ (R00936, EC 1.5.1.3). Catalysed by dihydrofolate reductase: folA (MFLOJ_14730). Alternatively: Tetrahydrofolate + NADP+ <=> Dihydrofolate + NADPH + H+ (R00939, EC 1.5.1.3). Catalysed by dihydrofolate reductase: folA.

[Molybdenum cofactor biosynthesis, GTP => molybdenum cofactor (module M00880, partly present)]
1) GTP => (8S)-3',8-Cyclo-7,8-dihydroguanosine 5'-triphosphate. GTP + S-Adenosyl-L-methionine + Reduced acceptor <=> (8S)-3',8-Cyclo-7,8-dihydroguanosine 5'-triphosphate + 5'-Deoxyadenosine + L-Methionine + Acceptor (R09394, EC 4.1.99.22). Catalysed by GTP 3',8-cyclase: moaA2 (MFLOJ_44410).
2) (8S)-3',8-Cyclo-7,8-dihydroguanosine 5'-triphosphate => Precursor Z. (8S)-3',8-Cyclo-7,8-dihydroguanosine 5'-triphosphate + H2O <=> Precursor Z + Diphosphate (R11372, EC 4.6.1.17). Catalysed by cyclic pyranopterin monophosphate synthase: moaC2 (MFLOJ_44360).
3) Precursor Z => Molybdopterin. Precursor Z + 2 Thiocarboxy-[sulfur-carrier protein] <=> Molybdopterin + 2 Sulfur-carrier protein (R09395, EC 2.8.1.12). Catalysed by molybdopterin synthase catalytic subunit: moaE2 (MFLOJ_44380).
4) Molybdopterin => Adenylated molybdopterin. Reaction R09726. No gene is listed for this step.
5) Adenylated molybdopterin => Molybdoenzyme molybdenum cofactor. Adenylated molybdopterin + Molybdate <=> Molybdoenzyme molybdenum cofactor + AMP + H2O (R09735, EC 2.10.1.1). Catalysed by molybdopterin molybdotransferase: moeA2 (MFLOJ_28300), moeA1 (MFLOJ_45970).

[Further reactions]
* GTP => 2,5-Diamino-6-(5-phospho-D-ribosylamino)pyrimidin-4(3H)-one. GTP + 4 H2O <=> Formate + 2,5-Diamino-6-(5-phospho-D-ribosylamino)pyrimidin-4(3H)-one + 2 Orthophosphate (R00425, EC 3.5.4.25). Catalysed by 3,4-dihydroxy 2-butanone 4-phosphate synthase / GTP cyclohydrolase II: ribA1 (MFLOJ_04830), ribBA_1 (MFLOJ_11710), MFLOJ_37390, ribBA_2 (MFLOJ_45440).
* 7,8-Dihydroneopterin => 7,8-Dihydroxanthopterin. 7,8-Dihydroneopterin + Oxygen <=> 7,8-Dihydroxanthopterin + Formate + Glycolaldehyde (R11037, EC 1.13.11.81). Catalysed by 7,8-dihydroneopterin aldolase/epimerase/oxygenase: folB.
* 7,8-Dihydroneopterin <=> 7,8-Dihydromonapterin (R11073, EC 5.1.99.8). Catalysed by 7,8-dihydroneopterin aldolase/epimerase/oxygenase: folB.
* 4-(beta-D-Ribofuranosyl)aniline 5'-phosphate + 6-Hydroxymethyl-7,8-dihydropterin diphosphate => N-[(7,8-Dihydropterin-6-yl)methyl]-4-(beta-D-ribofuranosyl)aniline 5'-phosphate. 6-Hydroxymethyl-7,8-dihydropterin diphosphate + 4-(beta-D-Ribofuranosyl)aniline 5'-phosphate <=> N-[(7,8-Dihydropterin-6-yl)methyl]-4-(beta-D-ribofuranosyl)aniline 5'-phosphate + Diphosphate (R10339, EC 2.5.1.105). Catalysed by 7,8-dihydropterin-6-yl-methyl-4-(beta-D-ribofuranosyl)aminobenzene 5'-phosphate synthase: MFLOJ_04130.
* Dihydrofolate <=> Folate. Dihydrofolate + NAD+ <=> Folate + NADH + H+ (R02235, EC 1.5.1.3). Catalysed by dihydrofolate reductase: folA.
* Folate => Tetrahydrofolate. Tetrahydrofolate + 2 NAD+ <=> Folate + 2 NADH + 2 H+ (R00937, EC 1.5.1.3). Catalysed by dihydrofolate reductase: folA.
* Tetrahydrofolate <=> THF-L-glutamate. ATP + Tetrahydrofolate + L-Glutamate <=> ADP + Orthophosphate + THF-L-glutamate (R00942, EC 6.3.2.17). Catalysed by dihydrofolate synthase / folylpolyglutamate synthase: folC.
* Folate => Tetrahydrofolate. Tetrahydrofolate + 2 NADP+ <=> Folate + 2 NADPH + 2 H+ (R00940, EC 1.5.1.3). Catalysed by dihydrofolate reductase: folA.
* Dihydrofolate <=> Folate. Dihydrofolate + NADP+ <=> Folate + NADPH + H+ (R02236, EC 1.5.1.3). Catalysed by dihydrofolate reductase: folA.
* 4a-Hydroxytetrahydrobiopterin => Dihydrobiopterin. 4a-Hydroxytetrahydrobiopterin <=> Dihydrobiopterin + H2O (R04734, EC 4.2.1.96). Catalysed by 4a-hydroxytetrahydrobiopterin dehydratase: MFLOJ_48230.
* 7,8-Dihydrobiopterin => Tetrahydrobiopterin. Tetrahydrobiopterin + NADP+ <=> 7,8-Dihydrobiopterin + NADPH + H+ (R11765, EC 1.5.1.3). Catalysed by dihydrofolate reductase: folA.
* Molybdoenzyme molybdenum cofactor => Guanylyl molybdenum cofactor. Molybdoenzyme molybdenum cofactor + GTP <=> Guanylyl molybdenum cofactor + Diphosphate (R11581, EC 2.7.7.77). Catalysed by molybdenum cofactor guanylyltransferase: mobA (MFLOJ_52270).
* Chorismate => 4-Amino-4-deoxychorismate. Chorismate + L-Glutamine <=> 4-Amino-4-deoxychorismate + L-Glutamate (R01716, EC 2.6.1.85). Catalysed by para-aminobenzoate synthetase component II: trpG (MFLOJ_35200); para-aminobenzoate synthetase component I: MFLOJ_46340.
* 4-Amino-4-deoxychorismate => 4-Aminobenzoate. 4-Amino-4-deoxychorismate <=> 4-Aminobenzoate + Pyruvate (R05553, EC 4.1.3.38). Catalysed by 4-amino-4-deoxychorismate lyase: MFLOJ_42480.
* THF-polyglutamate <=> THF-polyglutamate. ATP + THF-polyglutamate(n) + L-Glutamate <=> ADP + Orthophosphate + THF-polyglutamate(n+1) (R04241, EC 6.3.2.17). Catalysed by dihydrofolate synthase / folylpolyglutamate synthase: folC.
